Organism: Aquilegia oxysepala
Source: MapMan bin assignment (PLAZA 5.0)

Essential co-factor components (13):
Aqoxy1G00370, Aqoxy3G02702, Aqoxy3G00012, Aqoxy6G03036, Aqoxy3G03170, Aqoxy3G04101, Aqoxy4G00005, Aqoxy2G03815, Aqoxy219s001, Aqoxy1G00755, Aqoxy5G02393, Aqoxy5G03523, Aqoxy7G00299

Regulatory co-factor components (13):
Aqoxy2G02327, Aqoxy7G02951, Aqoxy3G00923, Aqoxy4G02698, Aqoxy2G03962, Aqoxy5G04308, Aqoxy7G01529, Aqoxy7G02955, Aqoxy2G03893, Aqoxy7G03597, Aqoxy7G00881, Aqoxy3G03081, Aqoxy1G00764

MapMan bin: RNA biosynthesis > organelle machinery > RNA polymerase activities > plastid-encoded RNA polymerase (PEP) complex
Identifier: 15.6.1.2
Parent bin: RNA biosynthesis > organelle machinery > RNA polymerase activities
Child terms with annotated genes: RNA biosynthesis > organelle machinery > RNA polymerase activities > plastid-encoded RNA polymerase (PEP) complex > essential co-factor components (13); RNA biosynthesis > organelle machinery > RNA polymerase activities > plastid-encoded RNA polymerase (PEP) complex > regulatory co-factor components (13)
